Pathway: Thiamine metabolism - Corynebacterium falsenii
KEGG pathway cfn00730
Organism: Corynebacterium falsenii (Prokaryotes > Bacteria > Actinomycetota > Corynebacterium)
Genes are placed on KEGG's reference pathway by orthology. The organism may not use every step.
Class: Metabolism > Metabolism of cofactors and vitamins

Thiamine biosynthesis, prokaryotes, AIR (+ DXP/glycine) => TMP/TPP (module M00895, partly present):
Step 1: Sulfur-carrier protein => Adenylyl-[sulfur-carrier protein]. Reaction R07459. No gene is listed for this step.
Step 2: Adenylyl-[sulfur-carrier protein] => Thiocarboxy-[sulfur-carrier protein]. Reaction R07461. No gene is listed for this step.
Step 3: New starting compound: Glycine => Iminoglycine. Glycine + Oxygen <=> Iminoglycine + Hydrogen peroxide (R07463, EC 1.4.3.19). Catalysed by glycine oxidase: CFAL_04890.
Step 4: 1-Deoxy-D-xylulose 5-phosphate + Iminoglycine + Thiocarboxy-[sulfur-carrier protein] => 2-[(2R,5Z)-2-Carboxy-4-methylthiazol-5(2H)-ylidene]ethyl phosphate. 1-Deoxy-D-xylulose 5-phosphate + Iminoglycine + Thiocarboxy-[sulfur-carrier protein] <=> 2-[(2R,5Z)-2-Carboxy-4-methylthiazol-5(2H)-ylidene]ethyl phosphate + Sulfur-carrier protein + 2 H2O (R10247, EC 2.8.1.10). Catalysed by thiazole synthase: thiG (CFAL_04880).
Step 5: 2-[(2R,5Z)-2-Carboxy-4-methylthiazol-5(2H)-ylidene]ethyl phosphate => 2-(2-Carboxy-4-methylthiazol-5-yl)ethyl phosphate. Reaction R09977. No gene is listed for this step.
Step 6: New starting compound: Aminoimidazole ribotide => 4-Amino-2-methyl-5-(phosphooxymethyl)pyrimidine. Aminoimidazole ribotide + S-Adenosyl-L-methionine <=> 4-Amino-2-methyl-5-(phosphooxymethyl)pyrimidine + 5'-Deoxyadenosine + L-Methionine + Formate + CO (R03472, EC 4.1.99.17). Catalysed by phosphomethylpyrimidine synthase: CFAL_04900.
Step 7: 4-Amino-2-methyl-5-(phosphooxymethyl)pyrimidine => 4-Amino-5-hydroxymethyl-2-methylpyrimidine diphosphate. ATP + 4-Amino-2-methyl-5-(phosphooxymethyl)pyrimidine <=> ADP + 4-Amino-5-hydroxymethyl-2-methylpyrimidine diphosphate (R04509, EC 2.7.4.7). Catalysed by hydroxymethylpyrimidine/phosphomethylpyrimidine kinase: CFAL_01830.
Step 8: 4-Amino-5-hydroxymethyl-2-methylpyrimidine diphosphate + 2-(2-Carboxy-4-methylthiazol-5-yl)ethyl phosphate => Thiamin monophosphate. 4-Amino-5-hydroxymethyl-2-methylpyrimidine diphosphate + 2-(2-Carboxy-4-methylthiazol-5-yl)ethyl phosphate <=> Thiamin monophosphate + Diphosphate + CO2 (R10712, EC 2.5.1.3). Catalysed by thiamine-phosphate pyrophosphorylase: CFAL_04895.
Step 9: Thiamin monophosphate => Thiamin diphosphate. ATP + Thiamin monophosphate <=> ADP + Thiamin diphosphate (R00617, EC 2.7.4.16). Catalysed by thiamine-monophosphate kinase: CFAL_06735.

Thiamine salvage pathway, HMP/HET => TMP (module M00899, partly present):
Step 1: 5-(2-Hydroxyethyl)-4-methylthiazole => 4-Methyl-5-(2-phosphooxyethyl)thiazole. Reaction R04448. No gene is listed for this step.
Step 2: New starting compound: 4-Amino-5-hydroxymethyl-2-methylpyrimidine => 4-Amino-2-methyl-5-(phosphooxymethyl)pyrimidine. ATP + 4-Amino-5-hydroxymethyl-2-methylpyrimidine <=> ADP + 4-Amino-2-methyl-5-(phosphooxymethyl)pyrimidine (R03471, EC 2.7.1.49). Catalysed by hydroxymethylpyrimidine/phosphomethylpyrimidine kinase: CFAL_01830.
Step 3: 4-Amino-2-methyl-5-(phosphooxymethyl)pyrimidine => 4-Amino-5-hydroxymethyl-2-methylpyrimidine diphosphate. Reaction R04509 (CFAL_01830), as in step 7 of module M00895.
Step 4: 4-Amino-5-hydroxymethyl-2-methylpyrimidine diphosphate + 4-Methyl-5-(2-phosphooxyethyl)thiazole => Thiamin monophosphate. 4-Amino-5-hydroxymethyl-2-methylpyrimidine diphosphate + 4-Methyl-5-(2-phosphooxyethyl)thiazole <=> Diphosphate + Thiamin monophosphate (R03223, EC 2.5.1.3). Catalysed by thiamine-phosphate pyrophosphorylase: CFAL_04895.

Further reactions:
  Thiamin monophosphate => Thiamine. Thiamin monophosphate + H2O <=> Thiamine + Orthophosphate (R02135, EC 3.1.3.100). Catalysed by ribosome biogenesis GTPase / thiamine phosphate phosphatase: CFAL_08885.
  Thiamin diphosphate => Thiamin monophosphate. Thiamin diphosphate + H2O <=> Thiamin monophosphate + Orthophosphate (R00615, EC 3.6.1.-). Catalysed by ribosome biogenesis GTPase / thiamine phosphate phosphatase: CFAL_08885.
  Thiamin diphosphate => Thiamin triphosphate. Thiamin diphosphate + ADP <=> Thiamin triphosphate + AMP (R11319, EC 2.7.4.3). Catalysed by adenylate kinase: CFAL_09975.
  D-Glyceraldehyde 3-phosphate + Pyruvate => 1-Deoxy-D-xylulose 5-phosphate. Pyruvate + D-Glyceraldehyde 3-phosphate <=> 1-Deoxy-D-xylulose 5-phosphate + CO2 (R05636, EC 2.2.1.7). Catalysed by 1-deoxy-D-xylulose-5-phosphate synthase: CFAL_06035.
  [Enzyme]-cysteine + L-Cysteine => [Enzyme]-S-sulfanylcysteine. [Enzyme]-cysteine + L-Cysteine <=> [Enzyme]-S-sulfanylcysteine + L-Alanine (R07460, EC 2.8.1.7). Catalysed by cysteine desulfurase: CFAL_07305.

Compounds on the reference map, across all species:
NAD+; Pyridoxal phosphate; Pyruvate; Glycine; Thiamin diphosphate; L-Tyrosine; L-Cysteine; D-Glyceraldehyde 3-phosphate; Thiamine; Thiamin monophosphate; 4-Amino-5-hydroxymethyl-2-methylpyrimidine; Thiamine acetic acid; Thiamin triphosphate; Aminoimidazole ribotide; 5-(2-Hydroxyethyl)-4-methylthiazole; 4-Methyl-5-(2-phosphooxyethyl)thiazole; 4-Amino-2-methyl-5-(phosphooxymethyl)pyrimidine; 4-Amino-5-hydroxymethyl-2-methylpyrimidine diphosphate; Thiamine aldehyde; 1-Deoxy-D-xylulose 5-phosphate; Iminoglycine; Sulfur-carrier protein; [Enzyme]-cysteine; [Enzyme]-S-sulfanylcysteine; Adenylyl-[sulfur-carrier protein]; Thiocarboxy-[sulfur-carrier protein]; N-Formyl-4-amino-5-aminomethyl-2-methylpyrimidine; 2-[(2R,5Z)-2-Carboxy-4-methylthiazol-5(2H)-ylidene]ethyl phosphate; 2-(2-Carboxy-4-methylthiazol-5-yl)ethyl phosphate; 4-Amino-5-aminomethyl-2-methylpyrimidine; ADP-5-ethyl-4-methylthiazole-2-carboxylate

Related pathways:
  Glycolysis / Gluconeogenesis; Purine metabolism; Glycine, serine and threonine metabolism; Cysteine and methionine metabolism; Phenylalanine, tyrosine and tryptophan biosynthesis; Vitamin B6 metabolism
